[NiFe] hydrogenase maturation in Rivihabitans pingtungensis

Class: Protein modification. Proteins placed by automatic annotation (unreviewed entries).

Member. Genes: DFR34_101244 (A0A318KW16)
  C-terminal L-cysteinyl-[HypE protein] + carbamoyl phosphate + ATP + H2O = C-terminal S-carboxamide-L-cysteinyl-[HypE protein] + AMP + phosphate + diphosphate + H(+) [RHEA:55636]
